EMBL GEMs Sediminibacillus albus CGMCC 1 6502: Pyrimidine metabolism
Organism: Sediminibacillus albus CGMCC 1 6502
4 reactions and 3 genes.
The model file names no subsystems; reactions are grouped by the subsystem or pathway that their identifiers have in BiGG, VMH, KEGG or MetaCyc, so a group may be only a fragment of its pathway.

reaction | equation | compartment | EC | gene rule | PMID
DCMP deaminase | DCMP + H+ + H2O ⇌ DUMP + Ammonium | cytosol | 3.5.4.12 | WP_093216866.1 | -
Pyrimidine-nucleoside phosphorylase (cytosine) | Cytosine + Alpha-D-Ribose 1-phosphate → Cytidine + Phosphate | cytosol | 2.4.2.2 | WP_093210301.1 | -
ITP:cytidine 5'-phosphotransferase | Cytidine + ITP → CMP + H+ + IDP | cytosol | 2.7.1.48 | WP_093216809.1 | -
Uridine kinase (ITP:Uridine) | ITP + Uridine → H+ + IDP + UMP | cytosol | 2.7.1.48 | WP_093216809.1 | -